Pathway: Arginine and proline metabolism - Leptospira mgodei
KEGG pathway lmgo00330
Organism: Leptospira mgodei (Prokaryotes > Bacteria > Spirochaetota > Leptospira)
Derived from the reference map by orthology, which does not show that the pathway is active here.
Only part of this genome's gene assignments is listed here.
Class: Metabolism > Amino acid metabolism

Proline biosynthesis, glutamate => proline (module M00015, complete in this genome)
Step 1: L-Glutamate => L-Glutamyl 5-phosphate. ATP + L-Glutamate <=> ADP + L-Glutamyl 5-phosphate (R00239, EC 2.7.2.11). Catalysed by glutamate 5-kinase: proB (AB3N62_08690).
Step 2: L-Glutamyl 5-phosphate => L-Glutamate 5-semialdehyde. Reaction R03313.
Step 3: L-Glutamate 5-semialdehyde <=> (S)-1-Pyrroline-5-carboxylate. L-Glutamate 5-semialdehyde <=> (S)-1-Pyrroline-5-carboxylate + H2O (R03314). Non-enzymatic.
Step 4: (S)-1-Pyrroline-5-carboxylate <=> L-Proline. L-Proline + NADP+ <=> (S)-1-Pyrroline-5-carboxylate + NADPH + H+ (R01251, EC 1.5.1.2). Catalysed by pyrroline-5-carboxylate reductase: proC (AB3N62_06400).

Proline metabolism (module M00972, partly present)
Step 1: L-Ornithine <=> L-Glutamate 5-semialdehyde. L-Ornithine + 2-Oxoglutarate <=> L-Glutamate 5-semialdehyde + L-Glutamate (R00667, EC 2.6.1.13). Catalysed by ornithine--oxo-acid transaminase: rocD (AB3N62_05290).
Step 2: L-Glutamate 5-semialdehyde <=> (S)-1-Pyrroline-5-carboxylate. L-Glutamate 5-semialdehyde <=> (S)-1-Pyrroline-5-carboxylate + H2O (R03314). Non-enzymatic.
Step 3: (S)-1-Pyrroline-5-carboxylate <=> L-Proline. L-Proline + NAD+ <=> (S)-1-Pyrroline-5-carboxylate + NADH + H+ (R01248, EC 1.5.1.2). Catalysed by pyrroline-5-carboxylate reductase: proC. Alternatively: Reaction R01251 (proC), as in step 4 of module M00015.
Step 4: L-Proline => (S)-1-Pyrroline-5-carboxylate. Reaction R01253.

Polyamine biosynthesis, arginine => agmatine => putrescine => spermidine (module M00133, partly present)
Step 1: L-Arginine => Agmatine. Reaction R00566.
Step 2: Agmatine => Putrescine. Reaction R01157.
Step 3: New starting compound: S-Adenosyl-L-methionine => S-Adenosylmethioninamine. S-Adenosyl-L-methionine + H+ <=> S-Adenosylmethioninamine + CO2 (R00178, EC 4.1.1.50). Catalysed by S-adenosylmethionine decarboxylase: speD (AB3N62_11560).
Step 4: S-Adenosylmethioninamine + Putrescine => Spermidine. S-Adenosylmethioninamine + Putrescine <=> 5'-Methylthioadenosine + Spermidine (R01920, EC 2.5.1.16). Catalysed by spermidine synthase: speE (AB3N62_17965).

Further reactions
- Creatinine => N-Methylhydantoin. Creatinine + H2O <=> N-Methylhydantoin + Ammonia (R02922, EC 3.5.4.21). Catalysed by cytosine/creatinine deaminase: AB3N62_17375.
- L-1-Pyrroline-3-hydroxy-5-carboxylate => Hydroxyproline. Hydroxyproline + NAD+ <=> L-1-Pyrroline-3-hydroxy-5-carboxylate + NADH + H+ (R03291, EC 1.5.1.2). Catalysed by pyrroline-5-carboxylate reductase: proC.
- L-1-Pyrroline-3-hydroxy-5-carboxylate => Hydroxyproline. Hydroxyproline + NADP+ <=> L-1-Pyrroline-3-hydroxy-5-carboxylate + NADPH + H+ (R03293, EC 1.5.1.2). Catalysed by pyrroline-5-carboxylate reductase: proC.

Modules complete in this genome
- Proline biosynthesis, glutamate => proline (M00015)
